AMP biosynthesis via de novo pathway in Carnobacterium maltaromaticum LMA28

Class: Purine metabolism. Proteins placed by automatic annotation (unreviewed entries).

Sub-pathway: AMP from IMP
Step 1 of 2: adenylosuccinate synthase (EC 6.3.4.4). Genes: purA (BN424_28, K8E184)
  IMP + L-aspartate + GTP = N(6)-(1,2-dicarboxyethyl)-AMP + GDP + phosphate + 2 H(+) [RHEA:15753]
Step 2 of 2: adenylosuccinate lyase (EC 4.3.2.2). Genes: purB (BN424_854, K8EEU9)
  N(6)-(1,2-dicarboxyethyl)-AMP = fumarate + AMP [RHEA:16853]
  (2S)-2-[5-amino-1-(5-phospho-beta-D-ribosyl)imidazole-4-carboxamido]succinate = 5-amino-1-(5-phospho-beta-D-ribosyl)imidazole-4-carboxamide + fumarate [RHEA:23920]
